Organism: Quercus lobata
Source: MapMan bin assignment (PLAZA 5.0)

Bacterial elicitor (12):
BSK1, QL01p031759, LOC115955811, LOC115986827, FLS2, LOC115967431, LOC115975446, QL11p019535, LOC115952995, LOC115953153, LOC115974609, LOC115953583

Fungal elicitor (14):
LOC115953456, LOC115957850, LOC115967387, LOC115968795, LOC115989253, LOC115994784, LYK2, PBS1, QL05p072081, QL05p072168, QL05p072185, QL08p031253, QL08p031262, QL08p031311

Nematode elicitor (4):
LOC115963147, LOC115963259, LOC115973422, LOC115973423

MapMan bin: External stimuli response > pathogen > pattern-triggered immunity (PTI) network
Identifier: 26.9.1
Parent bin: External stimuli response > pathogen
Child terms with annotated genes: External stimuli response > pathogen > pattern-triggered immunity (PTI) network > bacterial elicitor response (12); External stimuli response > pathogen > pattern-triggered immunity (PTI) network > fungal elicitor response (14); External stimuli response > pathogen > pattern-triggered immunity (PTI) network > nematode elicitor response (4)
